One subsystem of EMBL GEMs Desulfonispora thiosulfatigenes DSM 11270, a genome-scale metabolic model of Desulfonispora thiosulfatigenes DSM 11270: 21 reactions and 21 genes.
The model file names no subsystems; reactions are grouped by the subsystem or pathway that their identifiers have in BiGG, VMH, KEGG or MetaCyc, so a group may be only a fragment of its pathway.

1. Phosphoribosylaminoimidazole carboxylase (mutase rxn), EC 5.4.99.18
   5-amino-1-(5-phospho-D-ribosyl)imidazole-4-carboxylate ⇌ 5-phosphoribosyl-5-carboxyaminoimidazole  (cytosol)
   Genes: WP_084052737.1

2. Aspartate carbamoyltransferase, EC 2.1.3.2
   L-Aspartate + Carbamoyl phosphate → N-Carbamoyl-L-aspartate + H+ + Phosphate  (cytosol)

3. Dihydroorotase, EC 3.5.2.3
   (S)-Dihydroorotate + H2O ⇌ N-Carbamoyl-L-aspartate + H+  (cytosol)
   Genes: WP_084053021.1 or WP_084053650.1

4. CTP synthase (glutamine), EC 6.3.4.2
   ATP + L-Glutamine + H2O + UTP → ADP + CTP + L-Glutamate + 2 H+ + Phosphate  (cytosol)
   Genes: WP_084052543.1

5. Dihydroorotic acid (menaquinone-8)
   (S)-Dihydroorotate + Menaquinone 8 → Menaquinol 8 + Orotate  (cytosol)
   Genes: WP_084053656.1 and WP_084053658.1

6. Orotate phosphoribosyltransferase, EC 2.4.2.10
   Orotidine 5'-phosphate + Diphosphate ⇌ Orotate + 5-Phospho-alpha-D-ribose 1-diphosphate  (cytosol)
   Genes: WP_084053662.1

7. Glutamine phosphoribosyldiphosphate amidotransferase, EC 2.4.2.14
   L-Glutamine + H2O + 5-Phospho-alpha-D-ribose 1-diphosphate → L-Glutamate + Diphosphate + 5-Phospho-beta-D-ribosylamine  (cytosol)
   Genes: WP_084053464.1

8. Phosphoribosylglycinamide synthase, EC 6.3.4.13
   ATP + Glycine + 5-Phospho-beta-D-ribosylamine ⇌ ADP + N1-(5-Phospho-D-ribosyl)glycinamide + H+ + Phosphate  (cytosol)
   Genes: WP_084053394.1

9. Phosphoribosylglycinamide formyltransferase, EC 2.1.2.2
   10-Formyltetrahydrofolate + N1-(5-Phospho-D-ribosyl)glycinamide ⇌ N2-Formyl-N1-(5-phospho-D-ribosyl)glycinamide + H+ + 5,6,7,8-Tetrahydrofolate  (cytosol)
   Genes: WP_084053390.1

10. Phosphoribosylformylglycinamidine synthase, EC 6.3.5.3
   ATP + N2-Formyl-N1-(5-phospho-D-ribosyl)glycinamide + L-Glutamine + H2O → ADP + 2-(Formamido)-N1-(5-phospho-D-ribosyl)acetamidine + L-Glutamate + H+ + Phosphate  (cytosol)
   Genes: WP_084053384.1 or WP_084053386.1

11. Phosphoribosylaminoimidazole synthase, EC 6.3.3.1
   ATP + 2-(Formamido)-N1-(5-phospho-D-ribosyl)acetamidine → ADP + 5-amino-1-(5-phospho-D-ribosyl)imidazole + 2 H+ + Phosphate  (cytosol)
   Genes: WP_084053388.1

12. Phosphoribosylaminoimidazole carboxylase, EC 6.3.4.18
   5-amino-1-(5-phospho-D-ribosyl)imidazole + ATP + Bicarbonate → 5-phosphoribosyl-5-carboxyaminoimidazole + ADP + H+ + Phosphate  (cytosol)
   Genes: WP_084052737.1

13. Phosphoribosylaminoimidazolecarboxamide formyltransferase, EC 2.1.2.3
   10-Formyltetrahydrofolate + 5-Amino-1-(5-Phospho-D-ribosyl)imidazole-4-carboxamide ⇌ 5-Formamido-1-(5-phospho-D-ribosyl)imidazole-4-carboxamide + 5,6,7,8-Tetrahydrofolate  (cytosol)
   Genes: WP_084053392.1

14. Dihydoorotic acid dehydrogenase  irreversible, EC 1.3.99.11
   (S)-Dihydroorotate + O2 → Hydrogen peroxide + Orotate  (cytosol)
   Genes: WP_084053656.1 and WP_084053658.1

15. IMP dehydrogenase, EC 1.1.1.205
   H2O + IMP + NAD+ → H+ + NADH + Xanthosine 5'-phosphate  (cytosol)
   Genes: WP_084052260.1 or WP_084053303.1 or WP_084054335.1

16. GMP synthase, EC 6.3.5.2
   ATP + Ammonium + Xanthosine 5'-phosphate → AMP + GMP + 2 H+ + Diphosphate  (cytosol)
   Genes: WP_084053358.1

17. Guanylate kinase  GMPdATP, EC 2.7.4.8
   DATP + GMP ⇌ DADP + GDP  (cytosol)
   Genes: WP_084053795.1

18. GMP synthase, EC 6.3.5.2
   ATP + L-Glutamine + H2O + Xanthosine 5'-phosphate → AMP + L-Glutamate + GMP + 2 H+ + Diphosphate  (cytosol)
   Genes: WP_084053358.1

19. Orotidine-5'-phosphate decarboxylase, EC 4.1.1.23
   H+ + Orotidine 5'-phosphate → CO2 + UMP  (cytosol)
   Genes: WP_084053660.1

20. Phosphoribosylaminoimidazolesuccinocarboxamide synthase, EC 6.3.2.6
   5-amino-1-(5-phospho-D-ribosyl)imidazole-4-carboxylate + L-Aspartate + ATP → (S)-2-[5-Amino-1-(5-phospho-D-ribosyl)imidazole-4-carboxamido]succinate + ADP + H+ + Phosphate  (cytosol)
   Genes: WP_084052778.1

21. Adenylosuccinate lyase, EC 4.3.2.2
   (S)-2-[5-Amino-1-(5-phospho-D-ribosyl)imidazole-4-carboxamido]succinate ⇌ 5-Amino-1-(5-Phospho-D-ribosyl)imidazole-4-carboxamide + Fumarate  (cytosol)

Genes: WP_084053392.1, WP_084052737.1, WP_084052543.1, WP_084053656.1, WP_084053658.1, WP_084053021.1, WP_084053650.1, WP_084053390.1, WP_084053795.1, WP_084053464.1, WP_084053358.1, WP_084052260.1, WP_084053303.1, WP_084054335.1, WP_084053660.1, WP_084053662.1, WP_084053394.1, WP_084053388.1, WP_084052778.1, WP_084053384.1, WP_084053386.1

Subsystem: Purine and Pyrimidine Biosynthesis